Pathway: Starch and sucrose metabolism - Nocardia terpenica
KEGG pathway ntp00500
Organism: Nocardia terpenica (Prokaryotes > Bacteria > Actinomycetota > Nocardia)
Genes are placed on KEGG's reference pathway by orthology. The organism may not use every step.
Class: Metabolism > Carbohydrate metabolism

Glycogen biosynthesis, glucose-1P => glycogen/starch (module M00854, complete in this genome):
1) D-Glucose 1-phosphate => UDP-glucose. UTP + D-Glucose 1-phosphate <=> Diphosphate + UDP-glucose (R00289, EC 2.7.7.9). Catalysed by UTP--glucose-1-phosphate uridylyltransferase: CRH09_12770, CRH09_35450.
2) UDP-glucose => Amylose. UDP-glucose + Amylose <=> UDP + Amylose (R00292, EC 2.4.1.11). Catalysed by glycogen synthase: CRH09_28715.
3) From the substrate of step 1: D-Glucose 1-phosphate => ADP-glucose. ATP + D-Glucose 1-phosphate <=> Diphosphate + ADP-glucose (R00948, EC 2.7.7.27). Catalysed by glucose-1-phosphate adenylyltransferase: glgC (CRH09_33365).
4) ADP-glucose => Amylose. Reaction R02421. No gene is listed for this step.
5) Amylose <=> Starch (R02110, EC 2.4.1.18). Catalysed by 1,4-alpha-glucan branching enzyme: CRH09_07195; 1,4-alpha-glucan branching enzyme: CRH09_28720.

Trehalose biosynthesis, D-glucose-1P => trehalose (module M00565, partly present):
1) D-Glucose 1-phosphate => ADP-glucose. Reaction R00948 (glgC), as in step 3 of module M00854.
2) ADP-glucose => Amylose. Reaction R02421. No gene is listed for this step.
3) Amylose => Starch. Reaction R02110 (CRH09_07195, CRH09_28720), as in step 5 of module M00854.
4) Starch => Maltodextrin. Starch + n H2O <=> (n+1) Maltodextrin (R11261, EC 3.2.1.68). Catalysed by isoamylase: glgX (CRH09_13005).
5) Maltodextrin <=> 1-alpha-D-[(1->4)-alpha-D-Glucosyl](n-1)-alpha-D-glucopyranoside (R01824, EC 5.4.99.15). Catalysed by (1->4)-alpha-D-glucan 1-alpha-D-glucosylmutase: treY (CRH09_13000).
6) 1-alpha-D-[(1->4)-alpha-D-Glucosyl](n-1)-alpha-D-glucopyranoside => alpha,alpha-Trehalose. 1-alpha-D-[(1->4)-alpha-D-Glucosyl](n-1)-alpha-D-glucopyranoside + H2O <=> alpha,alpha-Trehalose + Maltodextrin (R11256, EC 3.2.1.141). Catalysed by maltooligosyltrehalose trehalohydrolase: treZ (CRH09_12885).

Glycogen degradation, glycogen => glucose-6P (module M00855, partly present):
1) Starch => D-Glucose 1-phosphate. Starch + Orthophosphate <=> Amylose + D-Glucose 1-phosphate (R02111, EC 2.4.1.1). Catalysed by glycogen phosphorylase: CRH09_07210.
2) D-Glucose 1-phosphate <=> D-Glucose 6-phosphate (R08639, EC 5.4.2.2). Catalysed by phosphoglucomutase: CRH09_31135.

Further reactions:
  D-Glucose 1-phosphate => CDP-glucose. CTP + D-Glucose 1-phosphate <=> Diphosphate + CDP-glucose (R00956, EC 2.7.7.33). Catalysed by glucose-1-phosphate cytidylyltransferase: CRH09_16480.
  D-Glucose => D-Glucose 6-phosphate. ATP + D-Glucose <=> ADP + D-Glucose 6-phosphate (R00299, EC 2.7.1.2). Catalysed by glucokinase: CRH09_12525, CRH09_37045, CRH09_37335.
  alpha,alpha-Trehalose => D-Glucose. alpha,alpha-Trehalose + H2O <=> 2 D-Glucose (R00010, EC 3.2.1.28). Catalysed by alpha,alpha-trehalase: CRH09_10625.
  D-Glucose 6-phosphate <=> D-Fructose 6-phosphate (R00771, EC 5.3.1.9). Catalysed by glucose-6-phosphate isomerase: CRH09_35640.
  UDP-glucose + D-Glucose 6-phosphate => alpha,alpha'-Trehalose 6-phosphate. UDP-glucose + alpha-D-Glucose 6-phosphate <=> UDP + alpha,alpha'-Trehalose 6-phosphate (R02737, EC 2.4.1.15). Catalysed by trehalose 6-phosphate synthase: CRH09_03610.
  D-Glucose 1-phosphate + ADP-glucose => alpha-Maltose 1-phosphate. ADP-glucose + D-Glucose 1-phosphate <=> ADP + alpha-Maltose 1-phosphate (R11530, EC 2.4.1.342). Catalysed by alpha-maltose-1-phosphate synthase: CRH09_33360.
  alpha-Maltose 1-phosphate => Amylose. alpha-Maltose 1-phosphate + Amylose(n) <=> Orthophosphate + Amylose(n+2) (R09994, EC 2.4.99.16). Catalysed by starch synthase (maltosyl-transferring): CRH09_07200.
  Cellobiose => D-Glucose. Cellobiose + H2O <=> 2 D-Glucose (R00306, EC 3.2.1.21). Catalysed by beta-glucosidase: CRH09_16080; beta-glucosidase: CRH09_20875, CRH09_29390, CRH09_34470.
  6-Phospho-beta-D-glucosyl-(1,4)-D-glucose => D-Glucose 6-phosphate + D-Glucose. 6-Phospho-beta-D-glucosyl-(1,4)-D-glucose + H2O <=> D-Glucose + D-Glucose 6-phosphate (R00839, EC 3.2.1.86). Catalysed by 6-phospho-beta-glucosidase: CRH09_23510.
  Cellodextrin => Cellobiose + D-Glucose. Cellodextrin + (n-2) H2O <=> (n-2) D-Glucose + Cellobiose (R02887, EC 3.2.1.21). Catalysed by beta-glucosidase: CRH09_16080; beta-glucosidase: CRH09_20875, CRH09_29390, CRH09_34470.
  Starch <=> Dextrin + Maltose (R02112, EC 3.2.1.1). Catalysed by alpha-amylase: CRH09_20110.
  Maltose => D-Glucose. Maltose + H2O <=> 2 D-Glucose (R00028, EC 3.2.1.20). Catalysed by alpha-glucosidase: CRH09_09790, CRH09_14360, CRH09_27345.
  Maltodextrin => Maltose. Maltodextrin + H2O <=> Maltose (R11262, EC 3.2.1.1). Catalysed by alpha-amylase: CRH09_20110.
  Sucrose => D-Glucose + D-Fructose. Sucrose + H2O <=> D-Fructose + D-Glucose (R00801, EC 3.2.1.20). Catalysed by alpha-glucosidase: CRH09_09790, CRH09_14360, CRH09_27345.
  D-Fructose => D-Fructose 6-phosphate. ATP + D-Fructose <=> ADP + D-Fructose 6-phosphate (R00760, EC 2.7.1.4). Catalysed by fructokinase: CRH09_09420.
  beta-D-Glucoside => D-Glucose. beta-D-Glucoside + H2O <=> D-Glucose + ROH (R03527, EC 3.2.1.21). Catalysed by beta-glucosidase: CRH09_16080; beta-glucosidase: CRH09_20875, CRH09_29390, CRH09_34470.

Compounds on the reference map, across all species:
UDP-glucose; D-Glucose; D-Fructose 6-phosphate; Sucrose; D-Glucose 6-phosphate; D-Fructose; D-Glucose 1-phosphate; Cellobiose; Maltose; Isomaltose; Starch; Dextran; GDP-glucose; ADP-glucose; CDP-glucose; beta-D-Glucose 1-phosphate; alpha,alpha'-Trehalose 6-phosphate; Amylose; Dextrin; Cellulose; beta-D-Glucoside; 1,3-beta-D-Glucan; Cyclomaltodextrin; alpha,alpha-Trehalose; alpha-D-Glucose 1,6-bisphosphate; Levanbiose; Cellodextrin; Maltodextrin; Sucrose 6'-phosphate; Maltose 6'-phosphate; (2,1-beta-D-Fructosyl)n; 6-Phospho-beta-D-glucosyl-(1,4)-D-glucose; 3-Ketosucrose; Levan; 1-alpha-D-[(1->4)-alpha-D-Glucosyl](n-1)-alpha-D-glucopyranoside; Sucrose 6-phosphate; alpha-Maltose 1-phosphate

Modules complete in this genome:
  Glycogen biosynthesis, glucose-1P => glycogen/starch (M00854)

Related pathways:
  Glycolysis / Gluconeogenesis; Mycolic acid biosynthesis; Amino sugar and nucleotide sugar metabolism
